Phytohormone action > brassinosteroid > perception and signal transduction > receptor complex > receptor kinase inhibitor (BKI)
Lotus japonicus, MapMan bin assignment (MapMan store resource 543)

Identifier: 11.3.2.1.3
Parent bin: Phytohormone action > brassinosteroid > perception and signal transduction > receptor complex

Genes assigned to this bin (2):
- lotjagi1g1v0354200
- lotjagi5g1v0028800
